Pathway: Oxidative phosphorylation - Phaeobacter porticola
KEGG pathway php00190
Organism: Phaeobacter porticola (Prokaryotes > Bacteria > Alphaproteobacteria > Phaeobacter)
The steps and any description are KEGG's general ones. This genome's genes are matched to them by orthology.
Class: Metabolism > Energy metabolism

Reactions:
* Succinate + Quinone => Fumarate + Hydroquinone. Quinone + Succinate <=> Hydroquinone + Fumarate (R02164, EC 1.3.5.1). Catalysed by succinate dehydrogenase flavoprotein subunit: sdhA (PhaeoP97_02980); succinate dehydrogenase iron-sulfur subunit: sdhB (PhaeoP97_02978); succinate dehydrogenase cytochrome b subunit: sdhC (PhaeoP97_02982); succinate dehydrogenase membrane anchor subunit: sdhD (PhaeoP97_02981).
* Ubiquinone + NADH + H+ => Ubiquinol + NAD+. Ubiquinone + NADH + H+ + 4 H+ <=> Ubiquinol + NAD+ + 4 H+ (R11945, EC 7.1.1.2). Catalysed by NADH-quinone oxidoreductase subunit A: nuoA (PhaeoP97_01007); NADH-quinone oxidoreductase subunit B: nuoB (PhaeoP97_01008); NADH-quinone oxidoreductase subunit C: nuoC (PhaeoP97_01009); NADH-quinone oxidoreductase subunit D: nuoD (PhaeoP97_01011); NADH-quinone oxidoreductase subunit E: nqo2 (PhaeoP97_01012); NADH-quinone oxidoreductase subunit F: nuoF (PhaeoP97_01014); NADH-quinone oxidoreductase subunit G: nuoG (PhaeoP97_01017); NADH-quinone oxidoreductase subunit H: nuoH (PhaeoP97_01019); NADH-quinone oxidoreductase subunit I: nuoI (PhaeoP97_01020); NADH-quinone oxidoreductase subunit J: nuoJ (PhaeoP97_01022); NADH-quinone oxidoreductase subunit K: nuoK (PhaeoP97_01023); NADH-quinone oxidoreductase subunit L: nuoL (PhaeoP97_01024); NADH-quinone oxidoreductase subunit M: nuoM (PhaeoP97_01025); NADH-quinone oxidoreductase subunit N: nuoN (PhaeoP97_01026).

Other genes on the map:
* petA (PhaeoP97_03299): ubiquinol-cytochrome c reductase iron-sulfur subunit [K00411; EC 7.1.1.8]
* petB (PhaeoP97_03298): cytochrome b [K00412]
* petC (PhaeoP97_03297): cytochrome c1 [K00413]
* ctaB (PhaeoP97_02729): protoheme IX farnesyltransferase CtaB [K02257; EC 2.5.1.141]
* ctaE (PhaeoP97_02726): cytochrome c oxidase subunit 3 [K02276; EC 7.1.1.9]
* PhaeoP97_00035: putative cytochrome c oxidase subunit 1 [K02274; EC 7.1.1.9]
* ctaD (PhaeoP97_02680): cytochrome c oxidase subunit 1-beta [K02274; EC 7.1.1.9]
* PhaeoP97_00036: putative cytochrome c oxidase, subunit II [K02275; EC 7.1.1.9]
* ctaC (PhaeoP97_02730): cytochrome c oxidase subunit 2 [K02275; EC 7.1.1.9]
* ctaG (PhaeoP97_02727): cytochrome c oxidase assembly protein CtaG [K02258]
* ctaA (PhaeoP97_01508): heme A synthase CtaA [K02259; EC 1.17.99.9]
* fixN (PhaeoP97_00042): cytochrome c oxidase subunit 1 [K00404; EC 7.1.1.9]
* PhaeoP97_00495: cytochrome c oxidase, cbb3-type, subunit I [K00404; EC 7.1.1.9]
* PhaeoP97_00041: putative cytochrome C oxidase, monohem subunit / FixO [K00405]
* ccoO (PhaeoP97_00496): cytochrome c oxidase subunit 2 [K00405]
* PhaeoP97_00040: Cbb3-type cytochrome oxidase, subunit 3 [K00407]
* cccQ (PhaeoP97_00497): cytochrome c oxidase subunit 4 [K00407]
* PhaeoP97_00039: putative cytochrome c oxidase cbb3-type, subunit III [K00406]
* ccoP (PhaeoP97_00498): cytochrome c oxidase subunit 3 [K00406]
* cydA (PhaeoP97_01969): cytochrome d ubiquinol oxidase subunit 1 [K00425; EC 7.1.1.7]
* cydB (PhaeoP97_01968): cytochrome d ubiquinol oxidase subunit 2 [K00426; EC 7.1.1.7]
* PhaeoP97_00030: Cytochrome c2 [K08738]
* PhaeoP97_00082: cytochrome c [K08738]
* cycM (PhaeoP97_00488): cytochrome c-552 [K08738]
* PhaeoP97_00749: cytochrome c-like protein [K08738]
* atpA (PhaeoP97_02381): ATP synthase subunit alpha [K02111; EC 7.1.2.2, 7.2.2.1]
* atpD (PhaeoP97_02379): ATP synthase subunit beta [K02112; EC 7.1.2.2, 7.2.2.1]
* atpG (PhaeoP97_02380): ATP synthase gamma chain [K02115]
* atpH (PhaeoP97_02382): ATP synthase delta chain [K02113]
* atpC (PhaeoP97_02378): ATP synthase epsilon chain [K02114]
* atpB (PhaeoP97_00299): ATP synthase a chain [K02108]
* atpX (PhaeoP97_00301): ATP synthase B' chain [K02109]
* atpF (PhaeoP97_00302): ATP synthase B chain [K02109]
* atpE (PhaeoP97_00300): ATP synthase C chain [K02110]
* PhaeoP97_02365: putative manganese-dependent inorganic pyrophosphatase [K15986; EC 3.6.1.1]
* PhaeoP97_00468: putative polyphosphate kinase [K22468; EC 2.7.4.34]
* PhaeoP97_01453: putative polyphosphate kinase 2 [K22468; EC 2.7.4.34]

Compounds on the reference map, across all species:
H2O; ATP; NAD+; NADH; Oxygen; ADP; Orthophosphate; Diphosphate; Succinate; H+; Fumarate; Triphosphate

Modules complete in this genome:
* Cytochrome c oxidase, cbb3-type (M00156)
* NADH:quinone oxidoreductase, prokaryotes (M00144)
* Succinate dehydrogenase, prokaryotes (M00149)
* Cytochrome bc1 complex respiratory unit (M00151)
* Cytochrome c oxidase, prokaryotes (M00155)
* F-type ATPase, prokaryotes and chloroplasts (M00157)
